Alpha-ribazole biosynthesis in Trinickia terrae

Class: Nucleoside biosynthesis. Proteins placed by automatic annotation (unreviewed entries).

Sub-pathway: alpha-ribazole from 5,6-dimethylbenzimidazole
Step 1 of 2: nicotinate-nucleotide--dimethylbenzimidazole phosphoribosyltransferase (EC 2.4.2.21). Genes: cobT (FAZ69_25330, A0A4U1HTM0)
  5,6-dimethylbenzimidazole + nicotinate beta-D-ribonucleotide = alpha-ribazole 5'-phosphate + nicotinate + H(+) [RHEA:11196]
